Regulon: Prupe.2G231300 targets
Species: Prunus persica
Database: PlantRegMap
Method: promoter motif matches that lie in conserved elements or pass the FunTFBS conservation filter

Targets with a functional binding site (FunTFBS) (14):
Prupe.1G113900, Prupe.1G312500, Prupe.1G489000, Prupe.1G575400, Prupe.3G062500, Prupe.3G123400, Prupe.4G081100, Prupe.5G065700, Prupe.5G121800, Prupe.5G132300, Prupe.5G138000, Prupe.7G146700, Prupe.7G186300, Prupe.8G209700

Targets with a motif in a conserved element (45):
Prupe.3G052300, Prupe.6G197200, Prupe.4G017400, Prupe.5G239600, Prupe.1G204600, Prupe.5G117300, Prupe.3G218700, Prupe.3G104500, Prupe.2G316700, Prupe.2G113300, Prupe.3G075200, Prupe.1G087000, Prupe.5G134900, Prupe.2G316800, Prupe.6G088900, Prupe.1G321900, Prupe.4G120100, Prupe.5G106700, Prupe.7G021700, Prupe.1G078400, Prupe.5G231200, Prupe.4G124900, Prupe.6G078500, Prupe.5G198700, Prupe.5G031800,
Prupe.6G049000, Prupe.4G051400, Prupe.7G237900, Prupe.3G006300, Prupe.5G223900, Prupe.8G110600, Prupe.8G195900, Prupe.3G228300, Prupe.7G138100, Prupe.5G095600, Prupe.3G006100, Prupe.6G210600, Prupe.5G230700, Prupe.6G127800, Prupe.2G287100, Prupe.4G087600, Prupe.6G029300, Prupe.4G025400, Prupe.3G171100, Prupe.6G049100
